A KEGG organism pathway
Organism: Bacillus wiedmannii (Prokaryotes > Bacteria > Bacilli > Bacillus)
Projected from a reference pathway through KEGG orthologs, so not all of it need apply to this organism.

[Reactions]
  L-Selenocysteine => L-Alanine + Hydrogen selenide. L-Selenocysteine + Reduced acceptor <=> Hydrogen selenide + L-Alanine + Acceptor (R03599, EC 4.4.1.16). Catalysed by cysteine desulfurase / selenocysteine lyase: CT694_26630.
  L-Seryl-tRNA(Sec) + Selenophosphoric acid => L-Selenocysteinyl-tRNA(Sec). L-Seryl-tRNA(Sec) + Selenophosphoric acid <=> L-Selenocysteinyl-tRNA(Sec) + Orthophosphate (R08219, EC 2.9.1.1). Catalysed by L-seryl-tRNA(Ser) seleniumtransferase: CT694_25925.
  Selenate => Adenylyl selenate. ATP + Selenate <=> Diphosphate + Adenylyl selenate (R04929, EC 2.7.7.4). Catalysed by sulfate adenylyltransferase: sat (CT694_07920).
  L-Selenocysteine => L-Selenocystathionine. O-Phosphorylhomoserine + L-Selenocysteine <=> L-Selenocystathionine + Orthophosphate (R04944, EC 2.5.1.48). Catalysed by cystathionine gamma-synthase: CT694_22900.
  L-Selenocystathionine => Selenohomocysteine. L-Selenocystathionine + H2O <=> Selenohomocysteine + Ammonia + Pyruvate (R04941, EC 4.4.1.13). Catalysed by cysteine-S-conjugate beta-lyase: CT694_22905; cysteine-S-conjugate beta-lyase: CT694_26260, CT694_33825.
  Selenohomocysteine => L-Selenomethionine. Selenohomocysteine + 5-Methyltetrahydropteroyltri-L-glutamate <=> L-Selenomethionine + Tetrahydropteroyltri-L-glutamate (R09365, EC 2.1.1.13, 2.1.1.14). Catalysed by 5-methyltetrahydrofolate--homocysteine methyltransferase: metH (CT694_22890); 5-methyltetrahydropteroyltriglutamate--homocysteine methyltransferase: CT694_21540; methionine synthase / methylenetetrahydrofolate reductase (NADH): CT694_22895.
  L-Selenomethionine => Methaneselenol. L-Selenomethionine + H2O <=> Methaneselenol + Ammonia + 2-Oxobutanoate (R04770, EC 4.4.1.11). Catalysed by methionine-gamma-lyase: CT694_24875.
  L-Selenomethionine => Selenomethionyl-tRNA(Met). ATP + L-Selenomethionine + tRNA(Met) <=> AMP + Diphosphate + Selenomethionyl-tRNA(Met) (R04773, EC 6.1.1.10). Catalysed by methionyl-tRNA synthetase: CT694_00230, CT694_26945, CT694_30405.
  L-Selenocysteine => L-Selenocystathionine. O-Succinyl-L-homoserine + L-Selenocysteine <=> L-Selenocystathionine + Succinate (R04946, EC 2.5.1.48). Catalysed by cystathionine gamma-synthase: CT694_22900.
  Selenite => Hydrogen selenide. Hydrogen selenide + 3 NADP+ + 3 H2O <=> Selenite + 3 NADPH + 5 H+ (R03596, EC 1.8.1.9). Catalysed by thioredoxin reductase (NADPH): trxB (CT694_27755).
  Methylselenic acid => Methaneselenol. 2 NADPH + 2 H+ + Methylselenic acid <=> 2 NADP+ + 2 H2O + Methaneselenol (R09372, EC 1.8.1.9). Catalysed by thioredoxin reductase (NADPH): trxB.

The pathway described above: Selenocompound metabolism - Bacillus wiedmannii
KEGG pathway bwd00450
Class: Metabolism > Metabolism of other amino acids
